A KEGG organism pathway
Organism: Cenarchaeum symbiosum (Prokaryotes > Archaea > Nitrososphaerota > Cenarchaeum)
Genes are placed on KEGG's reference pathway by orthology. The organism may not use every step.

## Reactions
- L-Tyrosine => L-Tyrosyl-tRNA(Tyr). ATP + L-Tyrosine + tRNA(Tyr) <=> AMP + Diphosphate + L-Tyrosyl-tRNA(Tyr) (R02918, EC 6.1.1.1). Catalysed by tyrosyl-tRNA synthetase: CENSYa_1428.
- L-Alanine => L-Alanyl-tRNA. ATP + L-Alanine + tRNA(Ala) <=> AMP + Diphosphate + L-Alanyl-tRNA (R03038, EC 6.1.1.7). Catalysed by alanyl-tRNA synthetase: CENSYa_1254.
- L-Arginine => L-Arginyl-tRNA(Arg). ATP + L-Arginine + tRNA(Arg) <=> AMP + Diphosphate + L-Arginyl-tRNA(Arg) (R03646, EC 6.1.1.19). Catalysed by arginyl-tRNA synthetase: CENSYa_0347.
- L-Aspartate => L-Aspartyl-tRNA(Asn). ATP + L-Aspartate + tRNA(Asn) <=> AMP + Diphosphate + L-Aspartyl-tRNA(Asn) (R03647, EC 6.1.1.23). Catalysed by nondiscriminating aspartyl-tRNA synthetase: CENSYa_0611, CENSYa_0241.
- L-Asparaginyl-tRNA(Asn) => L-Aspartyl-tRNA(Asn). L-Asparaginyl-tRNA(Asn) + L-Glutamate + Orthophosphate + ADP <=> L-Aspartyl-tRNA(Asn) + L-Glutamine + ATP + H2O (R04212, EC 6.3.5.6). Catalysed by aspartyl-tRNA(Asn)/glutamyl-tRNA(Gln) amidotransferase subunit A: CENSYa_0239; aspartyl-tRNA(Asn)/glutamyl-tRNA(Gln) amidotransferase subunit B: CENSYa_0238.
- L-Cysteine => L-Cysteinyl-tRNA(Cys). ATP + L-Cysteine + tRNA(Cys) <=> AMP + Diphosphate + L-Cysteinyl-tRNA(Cys) (R03650, EC 6.1.1.16). Catalysed by cysteinyl-tRNA synthetase: CENSYa_1344.
- Glutaminyl-tRNA => L-Glutamyl-tRNA(Gln). Glutaminyl-tRNA + L-Glutamate + Orthophosphate + ADP <=> L-Glutamyl-tRNA(Gln) + L-Glutamine + ATP + H2O (R03905, EC 6.3.5.7). Catalysed by aspartyl-tRNA(Asn)/glutamyl-tRNA(Gln) amidotransferase subunit A: CENSYa_0239; aspartyl-tRNA(Asn)/glutamyl-tRNA(Gln) amidotransferase subunit B: CENSYa_0238; glutamyl-tRNA(Gln) amidotransferase subunit E: CENSYa_1967; glutamyl-tRNA(Gln) amidotransferase subunit D: CENSYa_1968.
- Glycine => Glycyl-tRNA(Gly). ATP + Glycine + tRNA(Gly) <=> AMP + Diphosphate + Glycyl-tRNA(Gly) (R03654, EC 6.1.1.14). Catalysed by glycyl-tRNA synthetase: CENSYa_1924.
- L-Histidine => L-Histidyl-tRNA(His). ATP + L-Histidine + tRNA(His) <=> AMP + Diphosphate + L-Histidyl-tRNA(His) (R03655, EC 6.1.1.21). Catalysed by histidyl-tRNA synthetase: CENSYa_1730.
- L-Isoleucine => L-Isoleucyl-tRNA(Ile). ATP + L-Isoleucine + tRNA(Ile) <=> AMP + Diphosphate + L-Isoleucyl-tRNA(Ile) (R03656, EC 6.1.1.5). Catalysed by isoleucyl-tRNA synthetase: CENSYa_0112.
- L-Leucine => L-Leucyl-tRNA. ATP + L-Leucine + tRNA(Leu) <=> AMP + Diphosphate + L-Leucyl-tRNA (R03657, EC 6.1.1.4). Catalysed by leucyl-tRNA synthetase: CENSYa_1256.
- L-Lysine => L-Lysyl-tRNA. ATP + L-Lysine + tRNA(Lys) <=> AMP + Diphosphate + L-Lysyl-tRNA (R03658, EC 6.1.1.6). Catalysed by lysyl-tRNA synthetase, class I: CENSYa_1157.
- L-Methionine => L-Methionyl-tRNA. ATP + L-Methionine + tRNA(Met) <=> AMP + Diphosphate + L-Methionyl-tRNA (R03659, EC 6.1.1.10). Catalysed by methionyl-tRNA synthetase: CENSYa_1389.
- L-Phenylalanine => L-Phenylalanyl-tRNA(Phe). ATP + L-Phenylalanine + tRNA(Phe) <=> AMP + Diphosphate + L-Phenylalanyl-tRNA(Phe) (R03660, EC 6.1.1.20). Catalysed by phenylalanyl-tRNA synthetase alpha chain: CENSYa_0079; phenylalanyl-tRNA synthetase beta chain: CENSYa_0077.
- L-Proline => L-Prolyl-tRNA(Pro). ATP + L-Proline + tRNA(Pro) <=> AMP + Diphosphate + L-Prolyl-tRNA(Pro) (R03661, EC 6.1.1.15). Catalysed by prolyl-tRNA synthetase: CENSYa_0369.
- L-Serine => L-Seryl-tRNA(Ser). ATP + L-Serine + tRNA(Ser) <=> AMP + Diphosphate + L-Seryl-tRNA(Ser) (R03662, EC 6.1.1.11). Catalysed by seryl-tRNA synthetase: CENSYa_0100.
- L-Threonine => L-Threonyl-tRNA(Thr). ATP + L-Threonine + tRNA(Thr) <=> AMP + Diphosphate + L-Threonyl-tRNA(Thr) (R03663, EC 6.1.1.3). Catalysed by threonyl-tRNA synthetase: CENSYa_0251.
- L-Tryptophan => L-Tryptophanyl-tRNA(Trp). ATP + L-Tryptophan + tRNA(Trp) <=> AMP + Diphosphate + L-Tryptophanyl-tRNA(Trp) (R03664, EC 6.1.1.2). Catalysed by tryptophanyl-tRNA synthetase: CENSYa_0080.
- L-Valine => L-Valyl-tRNA(Val). ATP + L-Valine + tRNA(Val) <=> AMP + Diphosphate + L-Valyl-tRNA(Val) (R03665, EC 6.1.1.9). Catalysed by valyl-tRNA synthetase: CENSYa_1062.
- L-Aspartate => L-Aspartyl-tRNA(Asp). tRNA(Asp) + L-Aspartate + ATP <=> L-Aspartyl-tRNA(Asp) + Diphosphate + AMP (R05577, EC 6.1.1.23). Catalysed by nondiscriminating aspartyl-tRNA synthetase: CENSYa_0611, CENSYa_0241.
- L-Glutamate => L-Glutamyl-tRNA(Glu). tRNA(Glu) + L-Glutamate + ATP <=> L-Glutamyl-tRNA(Glu) + Diphosphate + AMP (R05578, EC 6.1.1.17). Catalysed by glutamyl-tRNA synthetase: CENSYa_1618.
- L-Serine => L-Seryl-tRNA(Sec). ATP + L-Serine + tRNA(Sec) <=> AMP + Diphosphate + L-Seryl-tRNA(Sec) (R08218, EC 6.1.1.11). Catalysed by seryl-tRNA synthetase: CENSYa_0100.

## Other genes on the map
- CENSYa_0291: tRNA-Ala [K14218]
- CENSYa_0030: tRNA-Ala [K14218]
- CENSYa_1712: tRNA-Ala [K14218]
- CENSYa_0005: tRNA-Arg [K14219]
- CENSYa_0188: tRNA-Arg [K14219]
- CENSYa_0272: tRNA-Arg [K14219]
- CENSYa_1557: tRNA-Arg [K14219]
- CENSYa_1973: tRNA-Arg [K14219]
- CENSYa_0875: tRNA-Asn [K14220]
- CENSYa_1697: tRNA-Asp [K14221]
- CENSYa_0060: tRNA-Cys [K14222]
- CENSYa_0443: tRNA-Gln [K14223]
- CENSYa_1957: tRNA-Gln [K14223]
- CENSYa_1139: tRNA-Glu [K14224]
- CENSYa_1676: tRNA-Glu [K14224]
- CENSYa_1131: tRNA-Gly [K14225]
- CENSYa_1767: tRNA-Gly [K14225]
- CENSYa_1931: tRNA-Gly [K14225]
- CENSYa_1623: tRNA-His [K14226]
- CENSYa_1028: tRNA-Ile [K14227]
- CENSYa_0040: tRNA-Leu [K14228]
- CENSYa_1399: tRNA-Leu [K14228]
- CENSYa_1609: tRNA-Leu [K14228]
- CENSYa_1964: tRNA-Leu [K14228]
- CENSYa_1698: tRNA-Lys [K14229]
- CENSYa_1986: tRNA-Lys [K14229]
- CENSYa_1685: tRNA-Met [K14230]
- CENSYa_2024: tRNA-Met [K14230]
- CENSYa_0232: tRNA-Phe [K14231]
- CENSYa_1715: tRNA-Pro [K14232]
- CENSYa_1228: tRNA-Pro [K14232]
- CENSYa_1859: tRNA-Pro [K14232]
- CENSYa_0271: tRNA-Ser [K14233]
- CENSYa_0052: tRNA-Ser [K14233]
- CENSYa_0317: tRNA-Ser [K14233]
- CENSYa_1726: tRNA-Ser [K14233]
- CENSYa_0405: tRNA-Thr [K14234]
- CENSYa_0490: tRNA-Thr [K14234]
- CENSYa_1079: tRNA-Thr [K14234]
- CENSYa_1174: tRNA-Tyr [K14236]
- CENSYa_0299: tRNA-Val [K14237]
- CENSYa_1057: tRNA-Val [K14237]
- CENSYa_1555: tRNA-Val [K14237]

This pathway is Aminoacyl-tRNA biosynthesis - Cenarchaeum symbiosum.
KEGG pathway csy00970
Class: Genetic Information Processing > Translation
